Vesicle trafficking > post-Golgi trafficking > vesicle tethering > RAB-GTPase activities > F-class RAB GTPase
Digitaria exilis, MapMan bin assignment (PLAZA 5.0)

Identifier: 22.3.4.1.6
Parent bin: Vesicle trafficking > post-Golgi trafficking > vesicle tethering > RAB-GTPase activities

Genes assigned to this bin (4):
- Dexi9A01G0022320
- Dexi9A01G0046930
- Dexi9B01G0021730
- Dexi9B01G0046200
